Organism: Oncorhynchus tshawytscha. Proteins placed by automatic annotation (unreviewed entries).

Sub-pathway: L-asparagine from L-aspartate (L-Gln route)
Step 1 of 1: asparagine synthase (glutamine-hydrolyzing) (EC 6.3.5.4). Genes: ASNS (A0A8C8IW08)
  L-aspartate + L-glutamine + ATP + H2O = L-asparagine + L-glutamate + AMP + diphosphate + H(+) [RHEA:12228]

Pathway: L-asparagine biosynthesis (amino-acid biosynthesis) in Oncorhynchus tshawytscha.
